# Protein translocation > chloroplast > inner envelope TIC translocation system > AAA-ATPase motor complex > FtsH12-FtsHi subcomplex > component FtsH12

Organism: Beta vulgaris
Source: MapMan bin assignment (PLAZA 5.0)

Genes assigned to this bin (1):
- EL10Ac2g03239

Identifier: 23.1.3.4.1.1
Parent bin: Protein translocation > chloroplast > inner envelope TIC translocation system > AAA-ATPase motor complex > FtsH12-FtsHi subcomplex
